EMBL GEMs Agromyces subbeticus DSM 16689: Nucleotide Salvage Pathway
Organism: Agromyces subbeticus DSM 16689
99 reactions and 53 genes.
The model file names no subsystems; reactions are grouped by the subsystem or pathway that their identifiers have in BiGG, VMH, KEGG or MetaCyc, so a group may be only a fragment of its pathway.

- AMP + ATP <-> 2 ADP in the cytosol. Adenylate kinase (EC 2.7.4.3), encoded by WP_022893862.1.
- AMP + GTP <-> ADP + GDP in the cytosol. Adentylate kinase (GTP) (EC 2.7.4.4), encoded by WP_022893862.1.
- ATP -> CAMP + Diphosphate in the cytosol. Adenylate cyclase (EC 4.6.1.1), encoded by WP_022892354.1 or WP_040423482.1.
- CAMP + H2O -> AMP + H+ in the cytosol. 3',5'-cyclic-nucleotide phosphodiesterase (EC 3.1.4.53), encoded by WP_022891847.1.
- 2 ATP + H+ -> P1,P4-Bis(5'-adenosyl) tetraphosphate + Diphosphate in the cytosol. Ap4A synthetase (EC 2.7.7), encoded by WP_022893696.1.
- P1,P4-Bis(5'-adenosyl) tetraphosphate + H2O -> 2 ADP + 2 H+ in the cytosol. Ap4A hydrolase (EC 3.6.1.41), no gene assigned.
- ATP + H+ + H2O -> ITP + Ammonium in the cytosol. ATP amine hydrolysis (spontaneous) (EC 3.5.4.18), spontaneous (no gene).
- AMP + ITP <-> ADP + IDP in the cytosol. Adentylate kinase (ITP), encoded by WP_022893862.1.
- H2O + ITP -> H+ + IDP + Phosphate in the cytosol. Nucleoside-triphosphatase (ITP) (EC 3.6.1.5), encoded by WP_022893201.1.
- H2O + ITP -> H+ + IMP + Diphosphate in the cytosol. Nucleoside triphosphate pyrophosphorylase (itp) (EC 3.6.1.8), encoded by WP_022893205.1 or WP_022894192.1.
- H2O + IMP -> Inosine + Phosphate in the cytosol. 5'-nucleotidase (IMP) (EC 3.1.3.5), encoded by WP_022894286.1.
- H2O + Inosine -> Hypoxanthine + D-Ribose in the cytosol. Inosine hydrolase (EC 3.2.2.8), encoded by WP_022891144.1.
- H2O + Hypoxanthine + NAD+ -> H+ + NADH + Xanthine in the cytosol. Hypoxanthine dehydrogenase (EC 1.17.1.4), encoded by WP_022893043.1 and WP_022893044.1.
- Phosphate + Xanthosine <-> Alpha-D-Ribose 1-phosphate + Xanthine in the cytosol. Purine-nucleoside phosphorylase (Xanthosine) (EC 2.4.2.1), encoded by WP_026482295.1.
- Adenosine + Phosphate <-> Adenine + Alpha-D-Ribose 1-phosphate in the cytosol. Purine-nucleoside phosphorylase (Adenosine) (EC 2.4.2.1), encoded by WP_026482295.1.
- Deoxyadenosine + Phosphate <-> 2-Deoxy-D-ribose 1-phosphate + Adenine in the cytosol. Purine-nucleoside phosphorylase (Deoxyadenosine) (EC 2.4.2.1), encoded by WP_026482295.1.
- Deoxyguanosine + Phosphate <-> 2-Deoxy-D-ribose 1-phosphate + Guanine in the cytosol. Purine-nucleoside phosphorylase (Deoxyguanosine) (EC 2.4.2.4), encoded by WP_026482295.1.
- Deoxyinosine + Phosphate <-> 2-Deoxy-D-ribose 1-phosphate + Hypoxanthine in the cytosol. Purine-nucleoside phosphorylase (Deoxyinosine) (EC 2.4.2.4), encoded by WP_026482295.1.
- Phosphate + Thymidine <-> 2-Deoxy-D-ribose 1-phosphate + Thymine in the cytosol. Thymidine phosphorylase (EC 2.4.2.4), encoded by WP_022893668.1.
- Hypoxanthine + 5-Phospho-alpha-D-ribose 1-diphosphate -> IMP + Diphosphate in the cytosol. Hypoxanthine phosphoribosyltransferase (Hypoxanthine) (EC 2.4.2.8), encoded by WP_022893175.1 or WP_022893707.1.
- Inosine + Phosphate <-> Hypoxanthine + Alpha-D-Ribose 1-phosphate in the cytosol. Purine-nucleoside phosphorylase (Inosine) (EC 2.4.2.15), encoded by WP_026482295.1.
- Guanosine + Phosphate <-> Guanine + Alpha-D-Ribose 1-phosphate in the cytosol. Purine-nucleoside phosphorylase (Guanosine) (EC 2.4.2.15), encoded by WP_026482295.1.
- Guanine + H+ + H2O -> Ammonium + Xanthine in the cytosol. Guanine deaminase (EC 3.5.4.3), encoded by WP_022892068.1 or WP_022893039.1.
- H2O + NAD+ + Xanthine -> H+ + NADH + Urate in the cytosol. Xanthine dehydrogenase (EC 1.17.1.4), encoded by WP_022893043.1 and WP_022893044.1.
- 5-Phospho-alpha-D-ribose 1-diphosphate + Xanthine -> Diphosphate + Xanthosine 5'-phosphate in the cytosol. Xanthine phosphoribosyltransferase (EC 2.4.2.8), encoded by WP_022893175.1.
- H2O + Xanthosine 5'-phosphate -> Phosphate + Xanthosine in the cytosol. 5'-nucleotidase (XMP) (EC 3.1.3.5), encoded by WP_022894286.1.
- Guanine + 5-Phospho-alpha-D-ribose 1-diphosphate -> GMP + Diphosphate in the cytosol. Guanine phosphoribosyltransferase (EC 2.4.2.8), encoded by WP_022893175.1 or WP_022893707.1.
- ATP + GMP <-> ADP + GDP in the cytosol. Guanylate kinase (GMP:ATP) (EC 2.7.4.8), encoded by WP_022892284.1 or WP_084511948.1.
- GMP + H2O -> Guanosine + Phosphate in the cytosol. 5'-nucleotidase (GMP) (EC 3.1.3.5), encoded by WP_022894286.1.
- Cytosine + H+ + H2O -> Ammonium + Uracil in the cytosol. Cytosine deaminase (EC 3.5.4.1), encoded by WP_022891154.1 or WP_084512706.1.
- 5-Phospho-alpha-D-ribose 1-diphosphate + Uracil -> Diphosphate + UMP in the cytosol. Uracil phosphoribosyltransferase (EC 2.4.2.9), encoded by WP_022891151.1 or WP_026481931.1.
- H2O + UMP -> Phosphate + Uridine in the cytosol. 5'-nucleotidase (UMP) (EC 3.1.3.5), encoded by WP_022893686.1 or WP_022894286.1.
- ATP + UMP <-> ADP + UDP in the cytosol. UMP kinase (EC 2.7.4.4), encoded by WP_022891852.1 or WP_040425102.1.
- ATP + CMP <-> ADP + CDP in the cytosol. Cytidylate kinase (CMP) (EC 2.7.4.25), encoded by WP_040425102.1.
- ATP + CDP <-> ADP + CTP in the cytosol. Nucleoside-diphosphate kinase (ATP:CDP) (EC 2.7.4.6), encoded by WP_022892054.1.
- CTP + H2O -> CDP + H+ + Phosphate in the cytosol. Nucleoside-triphosphatase (CTP) (EC 3.6.1.5), encoded by WP_022893201.1.
- CDP + Reduced thioredoxin -> DCDP + H2O + Oxidized thioredoxin in the cytosol. Ribonucleoside-diphosphate reductase (CDP) (EC 1.17.4.1), encoded by WP_022892385.1 or WP_022893490.1 or (WP_022891593.1 and WP_026481847.1).
- ATP + DCMP <-> ADP + DCDP in the cytosol. Cytidylate kinase (dCMP) (EC 2.7.4.25), encoded by WP_040425102.1.
- ATP + DCDP <-> ADP + DCTP in the cytosol. Nucleoside-diphosphate kinase (ATP:dCDP) (EC 2.7.4.6), encoded by WP_022892054.1.
- DCTP + H+ + H2O -> DUTP + Ammonium in the cytosol. DCTP deaminase (EC 3.5.4.13), encoded by WP_022892481.1.
- DUTP + H2O -> DUMP + H+ + Diphosphate in the cytosol. DUTP diphosphatase (EC 3.6.1.23), encoded by WP_022891932.1.
- DUMP + H2O -> Deoxyuridine + Phosphate in the cytosol. 5'-nucleotidase (dUMP) (EC 3.1.3.89), encoded by WP_022893686.1 or WP_022894286.1.
- ATP + Deoxyuridine -> ADP + DUMP + H+ in the cytosol. Deoxyuridine kinase (ATP:Deoxyuridine) (EC 2.7.1.21), encoded by WP_022894011.1.
- DUMP + 5,10-Methylenetetrahydrofolate -> 7,8-Dihydrofolate + DTMP in the cytosol. Thymidylate synthase (EC 2.1.1.45), encoded by WP_022893446.1.
- ATP + DTMP <-> ADP + DTDP in the cytosol. DTMP kinase (EC 2.7.4.9), encoded by WP_022894039.1.
- ATP + DTDP <-> ADP + DTTP in the cytosol. Nucleoside-diphosphate kinase (ATP:dTDP) (EC 2.7.4.6), encoded by WP_022892054.1.
- DTTP + H2O -> DTMP + H+ + Diphosphate in the cytosol. Nucleoside triphosphate pyrophosphorylase (dttp) (EC 3.6.1.19), encoded by WP_022894192.1.
- DTMP + H2O -> Phosphate + Thymidine in the cytosol. 5'-nucleotidase (dTMP) (EC 3.1.3.89), encoded by WP_022893686.1 or WP_022894286.1.
- ATP + Thymidine -> ADP + DTMP + H+ in the cytosol. Thymidine kinase (ATP:thymidine) (EC 2.7.1.21), encoded by WP_022894011.1.
- ATP + DUDP <-> ADP + DUTP in the cytosol. Nucleoside-diphosphate kinase (ATP:dUDP) (EC 2.7.4.6), encoded by WP_022892054.1.
- DCTP + H2O -> DCMP + H+ + Diphosphate in the cytosol. Nucleoside triphosphate pyrophosphorylase (dctp) (EC 3.6.1.65), encoded by WP_022894097.1 or WP_022894192.1.
- DCMP + H2O -> Deoxycytidine + Phosphate in the cytosol. 5'-nucleotidase (dCMP) (EC 3.1.3.89), encoded by WP_022894286.1.
- Deoxycytidine + H+ + H2O -> Deoxyuridine + Ammonium in the cytosol. Deoxycytidine deaminase (EC 3.5.4.5), encoded by WP_022891141.1.
- CTP + H2O -> CMP + H+ + Diphosphate in the cytosol. Nucleoside triphosphate pyrophosphorylase (ctp) (EC 3.6.1.8), encoded by WP_022894097.1 or WP_022894192.1.
- 2 GTP -> 2 Diphosphate + Cyclic diguanosine monophosphate in the cytosol. Diguanylate cyclase, encoded by WP_022891018.1 or WP_022891043.1 or WP_022891044.1 or WP_022891162.1 or WP_022894322.1.
- GTP + 2 H2O -> GMP + 2 H+ + 2 Phosphate in the cytosol. GTP diphosphohydrolase (EC 3.6.1.5), encoded by WP_022891961.1.
- GTP + H+ + H2O -> Ammonium + XTP in the cytosol. GTP amine hydrolysis (spontaneous), spontaneous (no gene).
- H2O + XTP -> H+ + Diphosphate + Xanthosine 5'-phosphate in the cytosol. Nucleoside triphosphate pyrophosphorylase (xtp) (EC 3.6.1.66), encoded by WP_022893205.1.
- GTP -> 3',5'-Cyclic GMP + Diphosphate in the cytosol. Guanylate cyclase (EC 4.6.1.2), encoded by WP_022892354.1 or WP_040423482.1.
- 3',5'-Cyclic GMP + H2O -> GMP + H+ in the cytosol. 3',5'-cyclic-nucleotide phosphodiesterase (EC 3.1.4.35), encoded by WP_022891847.1.
- H2O + 5-Phosphoguanylyl(3->5)guanosine -> 2 GMP + H+ in the cytosol. Linear diguanylate phosphodiesterase, no gene assigned.
- ATP + GDP <-> ADP + GTP in the cytosol. Nucleoside-diphosphate kinase (ATP:GDP) (EC 2.7.4.6), encoded by WP_022892054.1.
- ATP + UDP <-> ADP + UTP in the cytosol. Nucleoside-diphosphate kinase (ATP:UDP) (EC 2.7.4.6), encoded by WP_022892054.1.
- H2O + UTP -> H+ + Diphosphate + UMP in the cytosol. Nucleoside triphosphate pyrophosphorylase (utp) (EC 3.6.1.8), encoded by WP_022894192.1.
- UTP + Flavodoxin (reduced) - obsolete -> DUTP + H2O + Flavodoxin (oxidized) - obsolete in the cytosol. Ribonucleoside-triphosphate reductase (UTP) (flavodoxin), no gene assigned.
- ATP + H+ + Nicotinate D-ribonucleotide <-> Deamino-NAD+ + Diphosphate in the cytosol. Nicotinate-nucleotide adenylyltransferase (EC 2.7.7.18), encoded by WP_026481946.1.
- H2O + Xanthosine 5'-phosphate -> Phosphate + Xanthosine in the periplasm. 5'-nucleotidase (XMP) (EC 3.1.3.5), encoded by WP_022893760.1.
- H2O + IMP -> Inosine + Phosphate in the periplasm. 5'-nucleotidase (IMP) (EC 3.1.3.5), encoded by WP_022893760.1.
- H2O + UMP -> Phosphate + Uridine in the periplasm. 5'-nucleotidase (UMP) (EC 3.1.3.5), encoded by WP_022893760.1.
- DCMP + H2O -> Deoxycytidine + Phosphate in the periplasm. 5'-nucleotidase (dCMP) (EC 3.1.3.89), encoded by WP_022893760.1.
- CMP + H2O -> Cytidine + Phosphate in the cytosol. 5'-nucleotidase (CMP) (EC 3.1.3.91), encoded by WP_022894286.1.
- Cytidine + H+ + H2O -> Ammonium + Uridine in the cytosol. Cytidine deaminase (EC 3.5.4.5), encoded by WP_022891141.1 or WP_022893669.1.
- CMP + H2O -> Cytidine + Phosphate in the periplasm. 5'-nucleotidase (CMP) (EC 3.1.3.91), encoded by WP_022893760.1.
- DTMP + H2O -> Phosphate + Thymidine in the periplasm. 5'-nucleotidase (dTMP) (EC 3.1.3.89), encoded by WP_022893760.1.
- DAMP + H2O -> Deoxyadenosine + Phosphate in the periplasm. 5'-nucleotidase (dAMP) (EC 3.1.3.89), encoded by WP_022893760.1.
- AMP + H2O -> Adenosine + Phosphate in the cytosol. 5'-nucleotidase (AMP) (EC 3.1.3.5), encoded by WP_022894286.1.
- Adenosine + H+ + H2O -> Inosine + Ammonium in the cytosol. Adenosine deaminase (EC 3.5.4.4), encoded by WP_022893667.1.
- AMP + H2O -> Adenosine + Phosphate in the periplasm. 5'-nucleotidase (AMP) (EC 3.1.3.5), encoded by WP_022893760.1.
- DGMP + H2O -> Deoxyguanosine + Phosphate in the periplasm. 5'-nucleotidase (dGMP) (EC 3.1.3.89), encoded by WP_022893760.1.
- GMP + H2O -> Guanosine + Phosphate in the periplasm. 5'-nucleotidase (GMP) (EC 3.1.3.5), encoded by WP_022893760.1.
- GTP + H2O -> GDP + H+ + Phosphate in the cytosol. Nucleoside-triphosphatase (GTP) (EC 3.6.5.6), encoded by WP_022893201.1.
- GTP + H2O -> GMP + H+ + Diphosphate in the cytosol. Nucleoside triphosphate pyrophosphorylase (gtp) (EC 3.6.1.8), encoded by WP_022892220.1 or WP_022893543.1 or WP_022894192.1.
- ATP + H2O -> AMP + H+ + Diphosphate in the cytosol. Nucleoside triphosphate pyrophosphorylase (atp) (EC 3.6.1.8), encoded by WP_022894192.1.
- GTP + H2O -> Guanosine + Inorganic triphosphate in the cytosol. Nucleoside triphosphate tripolyhydrolase, encoded by WP_022893278.1.
- ADP + Reduced thioredoxin -> DADP + H2O + Oxidized thioredoxin in the cytosol. Ribonucleoside-diphosphate reductase (ADP) (EC 1.17.4.1), encoded by WP_022892385.1 or WP_022893490.1.
- ATP + DAMP <-> ADP + DADP in the cytosol. Deoxyadenylate kinase (EC 2.7.4.3), encoded by WP_022892389.1.
- ATP + DADP <-> ADP + DATP in the cytosol. Nucleoside-diphosphate kinase (ATP:dADP) (EC 2.7.4.6), encoded by WP_022892054.1.
- DATP + H+ + H2O -> DITP + Ammonium in the cytosol. DATP amine hydrolysis (spontaneous), spontaneous (no gene).
- DITP + H2O -> DIMP + H+ + Diphosphate in the cytosol. Nucleoside triphosphate pyrophosphorylase (ditp) (EC 3.6.1.66), encoded by WP_022893205.1 or WP_022894192.1.
- DIMP + H2O -> Deoxyinosine + Phosphate in the cytosol. 5'-nucleotidase (dIMP), encoded by WP_022894286.1.
- DATP + H2O -> DAMP + H+ + Diphosphate in the cytosol. Nucleoside triphosphate pyrophosphorylase (datp) (EC 3.6.1.19), encoded by WP_022894192.1.
- DAMP + H2O -> Deoxyadenosine + Phosphate in the cytosol. 5'-nucleotidase (dAMP) (EC 3.1.3.89), encoded by WP_022894286.1.
- GDP + Reduced thioredoxin -> DGDP + H2O + Oxidized thioredoxin in the cytosol. Ribonucleoside-diphosphate reductase (GDP) (EC 1.17.4.1), encoded by WP_022892385.1 or WP_022893490.1 or (WP_022891593.1 and WP_026481847.1).
- ATP + DGMP <-> ADP + DGDP in the cytosol. Deoxyguanylate kinase (dGMP:ATP) (EC 2.7.4.8), encoded by WP_022892284.1 or WP_084511948.1.
- ATP + DGDP <-> ADP + DGTP in the cytosol. Nucleoside-diphosphate kinase (ATP:dGDP) (EC 2.7.4.6), encoded by WP_022892054.1.
- DGTP + H2O -> DGMP + H+ + Diphosphate in the cytosol. Nucleoside triphosphate pyrophosphorylase (dgtp) (EC 3.6.1.19), encoded by WP_022892220.1 or WP_022893543.1 or WP_022894192.1.
- DGMP + H2O -> Deoxyguanosine + Phosphate in the cytosol. 5'-nucleotidase (dGMP) (EC 3.1.3.89), encoded by WP_022894286.1.
- DGTP + H2O -> Deoxyguanosine + Inorganic triphosphate in the cytosol. Nucleoside triphosphate tripolyhydrolase (EC 3.1.5.1), encoded by WP_022893278.1.
- Reduced thioredoxin + UDP -> DUDP + H2O + Oxidized thioredoxin in the cytosol. Ribonucleoside-diphosphate reductase (UDP) (EC 1.17.4.1), encoded by WP_022892385.1 or WP_022893490.1.